Ligand: A0A3L6FD98
Organism: Zea mays

Receptors in cell-cell communication lists:
- A0A3L6DCL9: listed by PlantPhoneDB; from orthologs
- A0A3L6DW34: listed by PlantPhoneDB; from orthologs
- B6U3H8: listed by PlantPhoneDB; from orthologs
- C4JBD1: listed by PlantPhoneDB; from orthologs
- K7VD92: listed by PlantPhoneDB; from orthologs
- LOC103640483: listed by PlantPhoneDB; from orthologs
- LOC103648254: listed by PlantPhoneDB; from orthologs